# Protein modification > glycosylation > N-linked glycosylation > dolichol-phosphate-linked oligosaccharide precursor assembly > alpha-1,3-glucosyltransferase (ALG8)

Organism: Zostera marina
Source: MapMan bin assignment (PLAZA 5.0)

Genes assigned to this bin (1):
- Zosma06g05630

Identifier: 18.1.1.4.10
Parent bin: Protein modification > glycosylation > N-linked glycosylation > dolichol-phosphate-linked oligosaccharide precursor assembly
